Organism: Secale cereale
Source: MapMan bin assignment (PLAZA 5.0)

Genes assigned to this bin (2):
- GWHGASIY030951
- GWHGASIY019893

MapMan bin: Photosynthesis > photophosphorylation > ATP synthase complex > membrane CF0 subcomplex > subunit c
Identifier: 1.1.9.1.4
Parent bin: Photosynthesis > photophosphorylation > ATP synthase complex > membrane CF0 subcomplex
